UDP-alpha-D-glucuronate biosynthesis in Hartmannibacter diazotrophicus

Class: Nucleotide-sugar biosynthesis. Proteins placed by automatic annotation (unreviewed entries).

Sub-pathway: UDP-alpha-D-glucuronate from UDP-alpha-D-glucose
Step 1 of 1: UDP-glucose 6-dehydrogenase (EC 1.1.1.22). Genes: HDIA_4613 (A0A2C9DCV5)
  UDP-alpha-D-glucose + 2 NAD(+) + H2O = UDP-alpha-D-glucuronate + 2 NADH + 3 H(+) [RHEA:23596]
